Protein modification > phosphorylation > STE protein kinase superfamily > protein kinase (MAP3K-MEKK)
Miscanthus sinensis, MapMan bin assignment (PLAZA 5.0)

Identifier: 18.4.2.2
Parent bin: Protein modification > phosphorylation > STE protein kinase superfamily

Genes assigned to this bin (27):
- Misin07G357500
- Misin02G100900
- Misin11G167900
- Misin07G514800
- Misin03G025400
- Misin01G068100
- Misin01G408700
- Misin07G437100
- Misin03G159100
- Misin10G104600
- MisinT050100
- Misin12G174500
- Misin12G085800
- MisinT375100
- Misin05G244200
- Misin13G105200
- Misin01G113600
- Misin11G084200
- MisinT356300
- Misin08G164300
- Misin02G399700
- Misin16G218600
- Misin09G111100
- Misin08G232900
- Misin08G296300
- Misin02G057000
- Misin11G238200
